MapMan bin: Lipid metabolism > phytosterol biosynthesis > plant sterol pathway > cyclopropylsterol isomerase (CPI)
Species: Triticum aestivum
Database: MapMan bin assignment (PLAZA 5.0)
Identifier: 5.5.1.8
Parent bin: Lipid metabolism > phytosterol biosynthesis > plant sterol pathway

Genes assigned to this bin (7):
- LOC123091100 (cycloeucalenol cycloisomerase)
- LOC123096100 (cycloeucalenol cycloisomerase)
- LOC123145824 (cycloeucalenol cycloisomerase)
- LOC123123551 (cycloeucalenol cycloisomerase)
- LOC123128693 (cycloeucalenol cycloisomerase)
- LOC123134769 (cycloeucalenol cycloisomerase)
- LOC123086881 (cycloeucalenol cycloisomerase)
